L-serine biosynthesis II

Organism: Zea mays CML333
Source: MaizeGDB_E2P2_CML333 E2P2 pathway table (computationally predicted pathway/genome database)
The source copy stores no step order; order and directions below are inferred from shared metabolites.

Reactions in order:
1. D-glycerate + NAD(P)+ <=> hydroxypyruvate + NAD(P)H + H+ (EC 1.1.1.81; HYDROXYPYRUVATE-REDUCTASE-RXN)
   enzyme: hydroxypyruvate reductase, encoded by Zm00026ab089340, Zm00026ab097320, Zm00026ab231820, Zm00026ab303000, Zm00026ab341380, Zm00026ab421630, Zm00026ab421650
2. glycine + hydroxypyruvate <=> glyoxylate + L-serine (EC 2.6.1.45; SERINE-GLYOXYLATE-AMINOTRANSFERASE-RXN)
   enzyme: serine--glyoxylate transaminase, encoded by Zm00026ab034080
3. L-alanine + hydroxypyruvate <=> pyruvate + L-serine (EC 2.6.1.51; SERINE--PYRUVATE-AMINOTRANSFERASE-RXN)
   enzyme: serine--pyruvate transaminase, encoded by Zm00026ab034080
   follows step 1

Genes (8): Zm00026ab089340, Zm00026ab097320, Zm00026ab231820, Zm00026ab303000, Zm00026ab341380, Zm00026ab421630, Zm00026ab421650, Zm00026ab034080

Identifier: PWY-8011
Synonyms: glycerate–serine pathway
Pathway class: L-serine Biosynthesis
Linked pathways: 3-phospho-D-glycerate -> glycolysis IV (plant cytosol)
Expected taxonomic range: Viridiplantae
Expected taxonomic range: Viridiplantae
References: PMID 29593770, 10970181, 9177031, 21205613, 23098902, 13385257, 4315933

Summary (from the reference record of this pathway):
General Background L-serine biosynthesis is a major metabolic pathway in many organisms. Its end product, L-serine, is not only used in protein synthesis, but also as a precursor for the biosynthesis of glycine, cysteine, tryptophan, and phospholipids. In addition, it directly or indirectly serves as a source of one-carbon units for the biosynthesis of various compounds. Three different L-serine biosynthetic pathways operate in plants. The best studied pathway occurs in relation to photorespiration, where serine is formed from two molecules of glycine. Another pathway, which operates in plastids and forms 3-phosphooxypyruvate as an intermediate, is described in L-serine biosynthesis I. The third pathway, described here, is initiated in the cytosol and involves a (R)-glycerate intermediate. Sbout This Pathway The glycerate–serine pathway is initiated in the cytosol by the enzyme EC 3.1.3.38, 3-phosphoglycerate phosphatase (PGA phosphatase). This enzyme, which has been described in 1971 [PMID 10970181], has not been studied since and the gene encoding it is not known yet. The enzyme has a broad specificity, but 3-phospho-D-glycerate is its preferred substrate. It is confined to the cytosol and is active at low pH (optimum pH 5.9). Its activity was found high in a C4 plant (sorghum), where serine formation via the photorespiratory pathway is very limited due to a low or absent photorespiration. So far PGA phosphatase has only been reported from plants. The second step of the pathway is catalyzed by isoforms of glycerate dehydrogenase/hydroxypyruvate reductases (HPRs). Three isoforms of hydroxypyruvate reductase have been described in plants - a peroxisomal form (HPR1) [PMID 9177031], a cytosolic form (HPR2) [PMID 3548703, 3281657, 16667010, 2039466, 18952776], and a plastidal form (HPR3) [PMID 16666441, 21205613]. While the cytosolic isoform is the most relevant to this cytosolic pathway, it is not impossible that the pathway occurs under certain conditions also in the peroxisome or plastid [PMID 29593770]. Enzymes catalyzing the last step of the pathway, aminotransferases that form L-serine from hydroxypyruvate, exist in the peroxisome, cytosol and plastid [PMID 21205613]. The reaction can proceed with either L-alanine (EC 2.6.1.51, serine—pyruvate transaminase) or glycine (EC 2.6.1.45, serine—glyoxylate transaminase) as the amino group donor. The Arabidopsis enzyme AGT1, which is classified as EC 2.6.1.14, asparagine—oxo-acid transaminase, can transaminate hydroxypyruvate using L-alanine, L-asparagine, glycine and other amino acids [PMID 23098902]. While the first enzyme of the pathway has so far been described only from plants, the later steps of the pathway, resulting in the production of L-serine from (R)-glycerate, have been described from animals [PMID 13385257] and bacteria [PMID 4315933].
